# RNA processing > organelle machinery > pre-mRNA splicing > plastidial RNA splicing > group-II intron splicing > splicing factor (CRS1)

Organism: Petunia axillaris
Source: MapMan bin assignment (PLAZA 5.0)

Genes assigned to this bin (1):
- Peaxi162Scf00394g00815

Identifier: 16.11.4.1.1.8
Parent bin: RNA processing > organelle machinery > pre-mRNA splicing > plastidial RNA splicing > group-II intron splicing
